Tetrahydrofolate biosynthesis in Corchorus olitorius

Class: Cofactor biosynthesis. Proteins placed by automatic annotation (unreviewed entries).

Sub-pathway: 2-amino-4-hydroxy-6-hydroxymethyl-7,8-dihydropteridine diphosphate from 7,8-dihydroneopterin triphosphate
Step 3 of 4: dihydroneopterin aldolase (EC 4.1.2.25). Genes: COLO4_29521 (A0A1R3HEC5)
  7,8-dihydroneopterin = 6-hydroxymethyl-7,8-dihydropterin + glycolaldehyde [RHEA:10540]

Sub-pathway: 4-aminobenzoate from chorismate
Step 1 of 2: aminodeoxychorismate synthase (EC 2.6.1.85). Genes: COLO4_23692 (A0A1R3IF68)
  chorismate + L-glutamine = 4-amino-4-deoxychorismate + L-glutamate [RHEA:11672]

Sub-pathway: 7,8-dihydrofolate from 2-amino-4-hydroxy-6-hydroxymethyl-7,8-dihydropteridine diphosphate and 4-aminobenzoate
Step 1 of 2: dihydropteroate synthase (EC 2.5.1.15); 2-amino-4-hydroxy-6-hydroxymethyldihydropteridine diphosphokinase (EC 2.7.6.3). Genes: COLO4_27858 (A0A1R3HNY2)
  (7,8-dihydropterin-6-yl)methyl diphosphate + 4-aminobenzoate = 7,8-dihydropteroate + diphosphate [RHEA:19949]
  6-hydroxymethyl-7,8-dihydropterin + ATP = (7,8-dihydropterin-6-yl)methyl diphosphate + AMP + H(+) [RHEA:11412]

Sub-pathway: 5,6,7,8-tetrahydrofolate from 7,8-dihydrofolate
Step 1 of 1: dihydrofolate reductase (EC 1.5.1.3); thymidylate synthase (EC 2.1.1.45). Genes: COLO4_25975 (A0A1R3HZ38)
  (6S)-5,6,7,8-tetrahydrofolate + NADP(+) = 7,8-dihydrofolate + NADPH + H(+) [RHEA:15009]
  dUMP + (6R)-5,10-methylene-5,6,7,8-tetrahydrofolate = 7,8-dihydrofolate + dTMP [RHEA:12104]

Not placed at a step:
Other members. Genes: COLO4_26256 (A0A1R3HY08)
